L-cysteine biosynthesis in Edaphobacillus lindanitolerans

Class: Amino-acid biosynthesis. Proteins placed by automatic annotation (unreviewed entries).

Sub-pathway: L-cysteine from L-serine
Step 1 of 2: serine O-acetyltransferase (EC 2.3.1.30). Genes: SAMN05428946_2114 (A0A1U7PR45)
  L-serine + acetyl-CoA = O-acetyl-L-serine + CoA [RHEA:24560]
Step 2 of 2: cysteine synthase (EC 2.5.1.47). Genes: SAMN05428946_1148 (A0A1U7PKY9), SAMN05428946_2992 (A0A1U7PU59)
  O-acetyl-L-serine + hydrogen sulfide = L-cysteine + acetate [RHEA:14829]
